Protein translocation > nucleus > nucleocytoplasmic transport > nuclear pore complex (NPC) > inner ring > scaffold nucleoporin (CPR5)
Cucumis sativus L., MapMan bin assignment (PLAZA 5.0)

Identifier: 23.5.1.1.2.4
Parent bin: Protein translocation > nucleus > nucleocytoplasmic transport > nuclear pore complex (NPC) > inner ring

Genes assigned to this bin (1):
- CsaV3_6G045960
